Organism: Ananas comosus
Source: MapMan bin assignment (PLAZA 5.0)

Genes assigned to this bin (1):
- LOC109716425 (protein DEFECTIVE IN MERISTEM SILENCING 3-like)

MapMan bin: Chromatin organisation > DNA methylation > RNA-directed DNA methylation (RdDM) pathway > DNA methylation accessory complex (DDR) > component DMS3
Identifier: 12.5.1.14.2
Parent bin: Chromatin organisation > DNA methylation > RNA-directed DNA methylation (RdDM) pathway > DNA methylation accessory complex (DDR)
